Tricarboxylic acid cycle in Sphingobium wenxiniae LL03

Class: Carbohydrate metabolism. Proteins placed by automatic annotation (unreviewed entries).

Sub-pathway: isocitrate from oxaloacetate
Step 1 of 2: citrate synthase (unknown stereospecificity) (EC 2.3.3.16); citrate (Si)-synthase (EC 2.3.3.1). Genes: gltA (L485_06885, T0GRF7)
  oxaloacetate + acetyl-CoA + H2O = citrate + CoA + H(+) [RHEA:16845]
Step 1 of 2: citrate synthase (unknown stereospecificity) (EC 2.3.3.16); citrate (Si)-synthase (EC 2.3.3.1); 2-methylcitrate synthase (EC 2.3.3.5). Genes: L485_22195 (T0G9V6)
  oxaloacetate + acetyl-CoA + H2O = citrate + CoA + H(+) [RHEA:16845]
  propanoyl-CoA + oxaloacetate + H2O = (2S,3S)-2-methylcitrate + CoA + H(+) [RHEA:23780]
Step 2 of 2: aconitate hydratase (EC 4.2.1.3); 2-methylisocitrate dehydratase (EC 4.2.1.99). Genes: L485_04105 (T0GUR2)
  citrate = D-threo-isocitrate [RHEA:10336]
  (2S,3R)-3-hydroxybutane-1,2,3-tricarboxylate = 2-methyl-cis-aconitate + H2O [RHEA:17941]

Sub-pathway: succinate from succinyl-CoA (ligase route)
Step 1 of 1: succinate--CoA ligase (ADP-forming) (EC 6.2.1.5); succinate--CoA ligase (GDP-forming) (EC 6.2.1.4). Genes: sucD (L485_06965, T0GTI7)
  succinate + ATP + CoA = succinyl-CoA + ADP + phosphate [RHEA:17661]
  GTP + succinate + CoA = succinyl-CoA + GDP + phosphate [RHEA:22120]
Step 1 of 1: succinate--CoA ligase (ADP-forming) (EC 6.2.1.5); succinate--CoA ligase (GDP-forming) (EC 6.2.1.4); malate--CoA ligase (EC 6.2.1.9). Genes: sucC (L485_23290, T0GAF5)
  succinate + ATP + CoA = succinyl-CoA + ADP + phosphate [RHEA:17661]
  GTP + succinate + CoA = succinyl-CoA + GDP + phosphate [RHEA:22120]
  (S)-malate + ATP + CoA = (S)-malyl-CoA + ADP + phosphate [RHEA:26193]

Sub-pathway: fumarate from succinate (eukaryal route)
Step 1 of 1: succinate dehydrogenase (EC 1.3.5.1). Genes: L485_23505 (T0HHJ4), sdhB (L485_06945, T0I0I9)
  a quinone + succinate = fumarate + a quinol [RHEA:40523]

Sub-pathway: (S)-malate from fumarate
Step 1 of 1: fumarate hydratase (EC 4.2.1.2). Genes: fumC (L485_10955, T0GCB1)
  (S)-malate = fumarate + H2O [RHEA:12460]

Not placed at a step:
Other members. Genes: L485_23510 (T0HCD5)
